UMP biosynthesis via salvage pathway in Kribbella pratensis

Class: Pyrimidine metabolism. Proteins placed by automatic annotation (unreviewed entries).

Sub-pathway: UMP from uracil
Step 1 of 1: uracil phosphoribosyltransferase (EC 2.4.2.9). Genes: upp (EV653_5066, A0A4R8C5A0)
  UMP + diphosphate = 5-phospho-alpha-D-ribose 1-diphosphate + uracil [RHEA:13017]
